GDP-L-fucose biosynthesis via de novo pathway in Prevotella multiformis DSM 16608

Class: Nucleotide-sugar biosynthesis. Proteins placed by automatic annotation (unreviewed entries).

Sub-pathway: GDP-L-fucose from GDP-alpha-D-mannose
Step 2 of 2: GDP-L-fucose synthase (EC 1.1.1.271). Genes: ger1 (HMPREF9141_1595, F0F7M8)
  GDP-beta-L-fucose + NADP(+) = GDP-4-dehydro-alpha-D-rhamnose + NADPH + H(+) [RHEA:18885]
